Teichoic acid biosynthesis - Companilactobacillus heilongjiangensis
KEGG pathway lhi00552
Organism: Companilactobacillus heilongjiangensis (Prokaryotes > Bacteria > Bacilli > Companilactobacillus)
Projected from a reference pathway through KEGG orthologs, so not all of it need apply to this organism.
Class: Metabolism > Glycan biosynthesis and metabolism

Teichoic acids (TAs) are a class of cell surface glycopolymers found in the cell wall of Gram-positive bacteria. They are anionic polymers consisting of glycerol phosphate (GroP) or ribitol phosphate (RboP) repeat units linked by phosphodiester bonds. There are two types of teichoic acids: wall teichoic acid (WTA), which is attached to peptidoglycan by a disaccharide linkage unit, and lipoteichoic acid (LTA), which is attached to the plasma membrane by the Glc-DAG anchor. The repat units of both WTA and LTA may further be modified by glycosyl residues and/or D-alanine esters, generating structural variations.

Reactions:
* di-trans,poly-cis-Undecaprenyl diphosphate => di-trans,poly-cis-Undecaprenyl phosphate. di-trans,poly-cis-Undecaprenyl diphosphate + H2O <=> di-trans,poly-cis-Undecaprenyl phosphate + Orthophosphate (R05627, EC 3.6.1.27). Catalysed by undecaprenyl-diphosphatase: JP39_08185.
* D-Alanine + (DAG)1 (Glc)2 (GlcNAc)1 (Gro)2 (*)1 (P)2 => (Ala)1 (DAG)1 (Glc)2 (GlcNAc)1 (Gro)2 (*)1 (P)2. ATP + D-Alanine + G13185 <=> AMP + Diphosphate + G13186 (R12812, EC 6.1.1.13). Catalysed by D-alanine--poly(phosphoribitol) ligase subunit 1: JP39_01250; membrane protein involved in D-alanine export: JP39_01255; D-alanine transfer protein: JP39_01265; D-alanine--poly(phosphoribitol) ligase subunit 2: JP39_01260.
* D-Alanine + (DAG)1 (Gal)2 (Glc)1 (Gro)2 (*)1 (P)2 => (Ala)1 (DAG)1 (Gal)2 (Glc)1 (Gro)2 (*)1 (P)2. ATP + D-Alanine + G13192 <=> AMP + Diphosphate + G13193 (R12904, EC 6.1.1.13). Catalysed by D-alanine--poly(phosphoribitol) ligase subunit 1: JP39_01250; membrane protein involved in D-alanine export: JP39_01255; D-alanine transfer protein: JP39_01265; D-alanine--poly(phosphoribitol) ligase subunit 2: JP39_01260.
* UDP-N-acetyl-D-glucosamine + di-trans,poly-cis-Undecaprenyl phosphate => N-Acetyl-alpha-D-glucosaminyl-diphospho-ditrans,octacis-undecaprenol. UDP-N-acetyl-D-glucosamine + di-trans,poly-cis-Undecaprenyl phosphate <=> N-Acetyl-alpha-D-glucosaminyl-diphospho-ditrans,octacis-undecaprenol + UMP (R12859, EC 2.7.8.33). Catalysed by UDP-GlcNAc:undecaprenyl-phosphate/decaprenyl-phosphate GlcNAc-1-phosphate transferase: JP39_08115.
* N-Acetyl-alpha-D-glucosaminyl-diphospho-ditrans,octacis-undecaprenol + UDP-N-acetyl-D-mannosamine => N-Acetyl-beta-D-mannosaminyl-(1->4)-N-acetyl-alpha-D-glucosaminyl-diphospho-ditrans,octacis-undecaprenol. UDP-N-acetyl-D-mannosamine + N-Acetyl-alpha-D-glucosaminyl-diphospho-ditrans,octacis-undecaprenol <=> N-Acetyl-beta-D-mannosaminyl-(1->4)-N-acetyl-alpha-D-glucosaminyl-diphospho-ditrans,octacis-undecaprenol + UDP (R06129, EC 2.4.1.187). Catalysed by N-acetylglucosaminyldiphosphoundecaprenol N-acetyl-beta-D-mannosaminyltransferase: JP39_09100.
* D-Alanine + alpha-Glycosylated WTA => (Ala)1 (Glc)1 (GlcNAc)1 (Gro)2 (ManNAc)1 (*)1 (P)2 (PP-Und)1. ATP + D-Alanine + alpha-Glycosylated WTA <=> AMP + Diphosphate + G13180 (R12863, EC 6.1.1.13). Catalysed by D-alanine--poly(phosphoribitol) ligase subunit 1: JP39_01250; membrane protein involved in D-alanine export: JP39_01255; D-alanine transfer protein: JP39_01265; D-alanine--poly(phosphoribitol) ligase subunit 2: JP39_01260.
* D-Alanine + beta-Glycosylated WTA => (Ala)1 (Glc)1 (GlcNAc)1 (Gro)1 (ManNAc)1 (Rib-ol)2 (*)1 (P)3 (PP-Und)1. ATP + D-Alanine + beta-Glycosylated WTA <=> AMP + Diphosphate + G13171 (R12867, EC 6.1.1.13). Catalysed by D-alanine--poly(phosphoribitol) ligase subunit 1: JP39_01250; membrane protein involved in D-alanine export: JP39_01255; D-alanine transfer protein: JP39_01265; D-alanine--poly(phosphoribitol) ligase subunit 2: JP39_01260.
* D-Alanine + alpha-O-GlcNAcylated WTA => (Ala)1 (GlcNAc)2 (Gro)2 (ManNAc)1 (Rib-ol)1 (*)1 (P)3 (PP-Und)1. ATP + D-Alanine + alpha-O-GlcNAcylated WTA <=> AMP + Diphosphate + G13175 (R12871, EC 6.1.1.13). Catalysed by D-alanine--poly(phosphoribitol) ligase subunit 1: JP39_01250; membrane protein involved in D-alanine export: JP39_01255; D-alanine transfer protein: JP39_01265; D-alanine--poly(phosphoribitol) ligase subunit 2: JP39_01260.
* D-Alanine + beta-O-GlcNAcylated WTA => (Ala)1 (GlcNAc)2 (Gro)2 (ManNAc)1 (Rib-ol)1 (*)1 (P)3 (PP-Und)1. ATP + D-Alanine + beta-O-GlcNAcylated WTA <=> AMP + Diphosphate + G13177 (R12873, EC 6.1.1.13). Catalysed by D-alanine--poly(phosphoribitol) ligase subunit 1: JP39_01250; membrane protein involved in D-alanine export: JP39_01255; D-alanine transfer protein: JP39_01265; D-alanine--poly(phosphoribitol) ligase subunit 2: JP39_01260.
* D-Alanine + (GlcNAc)2 (Gro)2 (ManNAc)1 (Rib-ol)1 (*)1 (P)3 (PP-Und)1 => (Ala)1 (GlcNAc)2 (Gro)2 (ManNAc)1 (Rib-ol)1 (*)1 (P)3 (PP-Und)1. ATP + D-Alanine + G13178 <=> AMP + Diphosphate + G13179 (R12875, EC 6.1.1.13). Catalysed by D-alanine--poly(phosphoribitol) ligase subunit 1: JP39_01250; membrane protein involved in D-alanine export: JP39_01255; D-alanine transfer protein: JP39_01265; D-alanine--poly(phosphoribitol) ligase subunit 2: JP39_01260.
* Phosphatidylglycerol + Glc2-DAG => GroP-Glc2DAG. Phosphatidylglycerol + Glc2-DAG <=> 1,2-Diacyl-sn-glycerol + GroP-Glc2DAG (R12900, EC 2.7.8.20). Catalysed by lipoteichoic acid synthase: JP39_03615, JP39_03620, JP39_05695, JP39_07770.
* Phosphatidylglycerol + GroP-Glc2DAG => Polyglycerolphosphate lipoteichoic acid. n Phosphatidylglycerol + GroP-Glc2DAG <=> n 1,2-Diacyl-sn-glycerol + Polyglycerolphosphate lipoteichoic acid (R12901). Catalysed by lipoteichoic acid synthase: JP39_03615, JP39_03620, JP39_05695, JP39_07770.
* UDP-D-glucose + 1,2-Diacyl-sn-glycerol => alpha-Glc-DAG. UDP-D-glucose + 1,2-Diacyl-sn-glycerol <=> UDP + alpha-Glc-DAG (R12902, EC 2.4.1.337). Catalysed by 1,2-diacylglycerol 3-alpha-glucosyltransferase: JP39_07785.
* UDP-D-galactose + alpha-Glc-DAG => GalGlc-DAG. UDP-D-galactose + alpha-Glc-DAG <=> UDP + GalGlc-DAG (R12903, EC 2.4.1.-). Catalysed by 1,2-diacylglycerol-3-alpha-glucose alpha-1,2-galactosyltransferase: JP39_07780.
* Phosphatidylglycerol + GroP-Gal-Glc-DAG => Polyglycerolphosphate lipoteichoic acid. n Phosphatidylglycerol + GroP-Gal-Glc-DAG <=> n 1,2-Diacyl-sn-glycerol + Polyglycerolphosphate lipoteichoic acid (R12813). Catalysed by lipoteichoic acid synthase: JP39_03615, JP39_03620, JP39_05695, JP39_07770.

Other genes on the map:
* JP39_09375: LytR family transcriptional regulator [K01005; EC 2.7.8.-]
* JP39_10205: LytR family transcriptional regulator [K01005; EC 2.7.8.-]
* JP39_11705: LytR family transcriptional regulator [K01005; EC 2.7.8.-]
